Pyrimidine salvage in Mumia ZJ1417

Genome GCF_014127285.1 (Actinomycetota); 9 of 11 orthologous groups present.

- Cdd, Cytidine deaminase (COG0295; EC 3.5.4.5): H4N58_RS06845 (WP_167007924.1, 118 aa), H4N58_RS15870 (WP_167005345.1, 144 aa)
- SsnA, Cytosine deaminase (COG0402; EC 3.5.4.1): H4N58_RS05625 (WP_167252029.1, 379 aa)
- Upp, Uracil phosphoribosyltransferase (COG0035; EC 2.4.2.9): H4N58_RS01260 (WP_167001128.1, 212 aa)
- PyrR, Uracil phosphoribosyltransferase (COG2065; EC 2.4.2.9): H4N58_RS09080 (WP_167009008.1, 199 aa)
- Udk, Uridine kinase (COG0572; EC 2.7.1.48): H4N58_RS15840 (WP_167251678.1, 207 aa)
- DeoA, Thymidine phosphorylase (COG0213; EC 2.4.2.4): H4N58_RS15860 (WP_167007079.1, 427 aa)
- NrdA, Ribonucleotide reductase alpha subunit (COG0209; EC 1.17.4.1): H4N58_RS11835 (WP_167250573.1, 990 aa)
- Tdk, Thymidine kinase (COG1435; EC 2.7.1.21): H4N58_RS08360 (WP_167008638.1, 218 aa)
- URH1, Pyrimidine-specific ribonucleoside hydrolase (COG1957; EC 3.2.2.8): H4N58_RS08430 (WP_167008686.1, 344 aa)
Not found in this genome: NrdB (COG0208), Udp (COG2820)
